# Pentose and glucuronate interconversions - Trichlorobacter ammonificans
KEGG pathway tamm00040
Organism: Trichlorobacter ammonificans (Prokaryotes > Bacteria > Thermodesulfobacteriota > Trichlorobacter)
The steps and any description are KEGG's general ones. This genome's genes are matched to them by orthology.
Class: Metabolism > Carbohydrate metabolism

Reactions:
- UDP-glucose <=> UDP-glucuronate. UDP-glucose + H2O + 2 NAD+ <=> UDP-glucuronate + 2 NADH + 2 H+ (R00286, EC 1.1.1.22). Catalysed by UDPglucose 6-dehydrogenase: udg (GEAMG1_1051).
- Xylitol <=> D-Xylulose. Xylitol + NAD+ <=> D-Xylulose + NADH + H+ (R01896, EC 1.1.1.14). Catalysed by L-iditol 2-dehydrogenase: GEAMG1_0847.
- D-Glucose 1-phosphate => UDP-glucose. UTP + D-Glucose 1-phosphate <=> Diphosphate + UDP-glucose (R00289, EC 2.7.7.9). Catalysed by UTP--glucose-1-phosphate uridylyltransferase: gtaB (GEAMG1_2542).
- D-Ribulose 5-phosphate <=> D-Xylulose 5-phosphate (R01529, EC 5.1.3.1). Catalysed by ribulose-phosphate 3-epimerase: rpe (GEAMG1_2671).
